# Ackr2
Organism: Mus musculus (translated from human by orthology)
Identifier: O08707
Protein name: Atypical chemokine receptor 2

Regulation collected from pathway and interaction resources:
Ccl3 (C-C motif chemokine 3) acts on Ackr2 [CellChatDB, CellPhoneDB, CellTalkDB, Fantom5, HPRD, ICELLNET, InnateDB, Ramilowski2015, connectomeDB2020, iTALK; PMID 26740381, 10364178, 29637711, 9405404, 22633458, 10699158, 25297873]
Ccl11 (Eotaxin) activates Ackr2 [CellChatDB, CellPhoneDB, CellTalkDB, DLRP, EMBRACE, Fantom5, HPRD, ICELLNET, InnateDB, KEGG, Ramilowski2015, SPIKE, STRING, connectomeDB2020, iTALK; PMID 26740381, 10699158, 9364936, 9405404, 22633458, 16189514]
Ccl12 (C-C motif chemokine 12) acts on Ackr2 [CellChatDB, CellPhoneDB, CellTalkDB, DLRP, Fantom5, HINT, HPRD, ICELLNET, InnateDB, Ramilowski2015, SPIKE, connectomeDB2020, iTALK; PMID 9364936, 9405404, 26740381, 22633458, 10699158, 16189514]
Ccl7 (C-C motif chemokine 7) activates Ackr2 [CellChatDB, CellPhoneDB, CellTalkDB, DLRP, EMBRACE, Fantom5, HPRD, ICELLNET, InnateDB, KEGG, Ramilowski2015, SPIKE, STRING, connectomeDB2020, iTALK; PMID 26740381, 10699158, 9364936, 9405404, 22633458, 16189514]
Ccl17 acts on Ackr2 [CellChatDB, CellTalkDB, Cellinker, ICELLNET, LRdb, connectomeDB2020; PMID 26740381, 10699158, 29637711, 22633458, 25297873]
Ccl22 (C-C motif chemokine 22) acts on Ackr2 [Baccin2019, CellChatDB, CellTalkDB, Cellinker, ICELLNET, LRdb, connectomeDB2020; PMID 26740381, 10699158, 29637711, 22633458, 25297873]
Ccl4 (C-C motif chemokine 4) acts on Ackr2 [CellChatDB, CellPhoneDB, CellTalkDB, DLRP, EMBRACE, Fantom5, HPRD, ICELLNET, InnateDB, Ramilowski2015, connectomeDB2020, iTALK; PMID 26740381, 29637711, 9405404, 22633458, 10699158]
Ccl24 (C-C motif chemokine 24) acts on Ackr2 [CellChatDB, CellTalkDB, Cellinker, ICELLNET, LRdb; PMID 26740381, 10699158, 22633458]
Ccl27 (C-C motif chemokine 27) acts on Ackr2 [CellTalkDB, Cellinker, Fantom5, HINT, HPRD, Ramilowski2015, STRING, connectomeDB2020, iTALK; PMID 10725697, 10725696, 11821900]
Ccl27a acts on Ackr2 [CellTalkDB, Cellinker, Fantom5, HINT, HPRD, Ramilowski2015, STRING, connectomeDB2020, iTALK; PMID 10725697, 10725696, 11821900]
Ccl19 (C-C motif chemokine 19) activates Ackr2 [CellTalkDB, Cellinker, Fantom5, HPRD, KEGG, Ramilowski2015, SPIKE, connectomeDB2020, iTALK; PMID 10706668, 16189514]
Ccl21a (C-C motif chemokine 21a) activates Ackr2 [CellTalkDB, Fantom5, HPRD, KEGG, Ramilowski2015, SPIKE, connectomeDB2020, iTALK; PMID 10706668, 16713569]
Ccl21b (C-C motif chemokine 21b) activates Ackr2 [CellTalkDB, Fantom5, HPRD, KEGG, Ramilowski2015, SPIKE, connectomeDB2020, iTALK; PMID 10706668, 16713569]
Ccl28 (C-C motif chemokine 28) activates Ackr2 [CellTalkDB, Cellinker, EMBRACE, Fantom5, HPRD, Ramilowski2015, STRING, Wang, connectomeDB2020, iTALK; PMID 10781587, 28843907]
Ccl9 (C-C motif chemokine 9) acts on Ackr2 [CellTalkDB, ICELLNET, LRdb; PMID 10699158, 22633458]
Ccl25 (C-C motif chemokine 25) activates Ackr2 [CellTalkDB, Cellinker, EMBRACE, Fantom5, HPRD, KEGG, Ramilowski2015, connectomeDB2020, iTALK; PMID 10706668]
Ccl26 acts on Ackr2 [CellChatDB, Cellinker; PMID 26740381]
Signalling regulators without a cited paper, each activates Ackr2: Ccl1, Scyl1 [KEGG]